NRAP
Organism: Homo sapiens
Evidence: text mining, prediction, high-throughput screens or automatic expansion of pathway diagrams; not curated as such by hand
Identifier: Q86VF7
Protein name: Nebulin-related-anchoring protein

Text-mined or predicted regulation:
Transcription factors without a cited paper, each regulates transcription of NRAP: CTCF, EGR1, FOXA1, GATA2, GATA3, SOX2, STAT1, TFAP2C [PAZAR, DoRothEA confidence D]